Oxidative phosphorylation in Schizaphis graminum

Class: Energy metabolism. Proteins placed by automatic annotation (unreviewed entries).

Member: cytochrome-c oxidase (EC 7.1.1.9). Genes: COI (Q94NV8)
  4 Fe(II)-[cytochrome c] + O2 + 8 H(+)(in) = 4 Fe(III)-[cytochrome c] + 2 H2O + 4 H(+)(out) [RHEA:11436]
